Glutamine biosynthesis I

Organism: Populus trichocarpa
Source: Plant Reactome R-PTI-1119293; GO: L-glutamine biosynthetic process (GO:1901704)

Inferred computationally, by protein orthology, from the curated rice pathway; names of forms and residue numbers follow that pathway's proteins.

Parent pathway: Amino acid biosynthesis

Steps (the source gives no order):

Step 1. Formation of L-Gln from L-Glu in cytosol
Inputs: NH3 + ATP + L-Glu
Outputs: ADP + L-Gln + Pi
Takes place in: cytosol
Catalysed by: Homologues of glutamate-ammonia ligase, glutamine synthetase activity (EC 6.3.1.2)
Where:
  L-Glu = L-glutamate(1-)
  L-Gln = L-glutamine zwitterion
  Homologues of glutamate-ammonia ligase = any of LOC7485167, LOC7486383, LOC18109315, LOC7493567, LOC18106624, LOC18105568
Leads on, in another pathway, to: L-glutamine+2-oxaloglutarate+ 2 reduced ferredoxins->2 L-glutamate+2 oxidized ferredoxins (in Glutamate biosynthesis V); glutamate synthesis (NADH dependent) plastidic (in Glutamate biosynthesis IV)

Step 2. Formation of L-Gln from L-Glu in plastid
Inputs: ATP + L-Glu + NH3
Outputs: ADP + L-Gln + Pi
Takes place in: plastid stroma
Catalysed by: Homologues of glutamate-ammonia ligase, glutamine synthetase activity (EC 6.3.1.2)
Leads on, in another pathway, to: Conversion of L-Gln to L-Glu catalyzed by NADH-GOGAT (in Ammonia assimilation cycle); Conversion of L-Gln to L-Glu catalyzed by Fd-GOGAT (in Ammonia assimilation cycle)

Genes (8): LOC18105568, LOC18106624, LOC18109315, LOC7469108, LOC7475932, LOC7485167, LOC7486383, LOC7493567